Ergothioneine biosynthesis in Streptomonospora alba

Class: Amino-acid biosynthesis. Proteins placed by automatic annotation (unreviewed entries).

Member: glutamate--cysteine ligase (EC 6.3.2.2). Genes: egtA (LP52_02960, A0A0C2JSY4)
  L-cysteine + L-glutamate + ATP = gamma-L-glutamyl-L-cysteine + ADP + phosphate + H(+) [RHEA:13285]
Member: L-histidine N(alpha)-methyltransferase (EC 2.1.1.44). Genes: egtD (LP52_02945, A0A0C2FKV9)
  L-histidine + 3 S-adenosyl-L-methionine = hercynine + 3 S-adenosyl-L-homocysteine + 3 H(+) [RHEA:38471]
Member: gamma-glutamyl hercynylcysteine S-oxide synthase (EC 1.14.99.50). Genes: egtB (LP52_02955, A0A0C2JF39)
  gamma-L-glutamyl-L-cysteine + hercynine + O2 = gamma-L-glutamyl-hercynylcysteine S-oxide + H2O [RHEA:42672]
Member: gamma-glutamyl hercynylcysteine S-oxide hydrolase (EC 3.5.1.118). Genes: egtC (LP52_02950, A0A0C2JLW6)
  gamma-L-glutamyl-hercynylcysteine S-oxide + H2O = S-(hercyn-2-yl)-L-cysteine S-oxide + L-glutamate [RHEA:42684]
